One subsystem of Frankia sp. Ccl3 SEED model (ModelSEED/ProjectNotebooks), a genome-scale metabolic model of Frankia sp.: 15 reactions and 11 genes.

reaction | equation | compartment | EC | gene rule | PMID
L-Valine:NAD+ oxidoreductase(deaminating) | H2O + NAD + L-Valine <-> NADH + NH3 + H+ + 3-Methyl-2-oxobutanoate | cytosol | 1.4.1.9 | peg.96 | -
3-Carboxy-3-hydroxy-4-methylpentanoate 3-methyl-2-oxobutanoate-lyase | H2O + Acetyl-CoA + 3-Methyl-2-oxobutanoate -> CoA + H+ + 2-Isopropylmalate | cytosol | 2.3.3.13 | peg.3585 or peg.3592 | -
2-Isopropylmalate hydro-lyase | 2-Isopropylmalate <-> H2O + 2-Isopropylmaleate | cytosol | 4.2.1.33 | peg.3577 and peg.3578 | -
3-Isopropylmalate hydro-lyase | 3-Isopropylmalate <-> H2O + 2-Isopropylmaleate | cytosol | 4.2.1.33 | peg.3577 and peg.3578 | -
3-Isopropylmalate:NAD+ oxidoreductase | NAD + 3-Isopropylmalate <-> NADH + H+ + 2-isopropyl-3-oxosuccinate | cytosol | 1.1.1.85 | peg.3589 | -
L-Isoleucine:NAD+ oxidoreductase(deaminating) | H2O + NAD + L-Isoleucine <-> NADH + NH3 + H+ + 3MOP | cytosol | 1.4.1.9 | peg.96 | -
(R)-2,3-Dihydroxy-3-methylpentanoate:NADP+ oxidoreductase | NADP + 2,3-Dihydroxy-3-methylvalerate <-> NADPH + H+ + (R)-3-Hydroxy-3-methyl-2-oxopentanoate | cytosol | 1.1.1.86 | peg.3595 | -
(S)-2-Aceto-2-hydroxybutanoate:NADP+ oxidoreductase (isomerizing) | 2-Aceto-2-hydroxybutanoate <-> (R)-3-Hydroxy-3-methyl-2-oxopentanoate | cytosol | 1.1.1.86 | peg.3595 | -
2-Acetolactate methylmutase | ALCTT <-> 2-Oxo-3-hydroxyisovalerate | cytosol | 5.4.99.3 | peg.3595 | -
(R)-2,3-Dihydroxy-3-methylbutanoate:NADP+ oxidoreductase | NADP + 2,3-Dihydroxy-isovalerate <-> NADPH + H+ + 2-Oxo-3-hydroxyisovalerate | cytosol | 1.1.1.86 | peg.3595 | -
L-threonine ammonia-lyase | L-Threonine -> NH3 + 2-Oxobutyrate | cytosol | 4.3.1.19 | peg.635 | -
(S)-2-Aceto-2-hydroxybutanoate pyruvate-lyase (carboxylating) | 2-Oxobutyrate + 2-Hydroxyethyl-ThPP <-> TPP + 2-Aceto-2-hydroxybutanoate | cytosol | 2.2.1.6 | peg.3596 and peg.3597 | -
2-Acetolactate pyruvate-lyase (carboxylating) | TPP + ALCTT <-> Pyruvate + 2-Hydroxyethyl-ThPP | cytosol | 2.2.1.6 | peg.3596 and peg.3597 | -
2,3-Dihydroxy-3-methylbutanoate hydro-lyase | 2,3-Dihydroxy-isovalerate -> H2O + 3-Methyl-2-oxobutanoate | cytosol | 4.2.1.9 | peg.4466 | -
(R)-2,3-Dihydroxy-3-methylpentanoate hydro-lyase | 2,3-Dihydroxy-3-methylvalerate -> H2O + 3MOP | cytosol | 4.2.1.9 | peg.4466 | -

Genes: peg.96, peg.3596, peg.3597, peg.3577, peg.3578, peg.3589, peg.3585, peg.3592, peg.3595, peg.635, peg.4466

Subsystem: Branched-Chain Amino Acid Biosynthesis